A KEGG organism pathway
Organism: Crocosphaera subtropica (Prokaryotes > Bacteria > Cyanobacteriota > Crocosphaera)
The steps and any description are KEGG's general ones. This genome's genes are matched to them by orthology.

Genes:
* htpG (cce_2925): heat shock protein Hsp90 [K04079]
* hspA2 (cce_4669): heat shock protein Hsp20 [K13993]
* hspA1 (cce_4697): heat shock protein Hsp20 [K13993]
* hspA3 (cce_5270): heat shock protein Hsp20 [K13993]

Name of this pathway: Protein processing in endoplasmic reticulum - Crocosphaera subtropica
KEGG pathway cyt04141
Class: Genetic Information Processing > Folding, sorting and degradation

The endoplasmic reticulum (ER) is a subcellular organelle where proteins are folded with the help of lumenal chaperones. Newly synthesized peptides enter the ER via the sec61 pore and are glycosylated. Correctly folded proteins are packaged into transport vesicles that shuttle them to the Golgi complex. Misfolded proteins are retained within the ER lumen in complex with molecular chaperones. Proteins that are terminally misfolded bind to BiP and are directed toward degradation through the proteasome in a process called ER-associated degradation (ERAD). Accumulation of misfolded proteins in the ER causes ER stress and activates a signaling pathway called the unfolded protein response (UPR). In certain severe situations, however, the protective mechanisms activated by the UPR are not sufficient to restore normal ER function and cells die by apoptosis.
